# Solute transport > carrier-mediated transport > OPT family > oligopeptide transporter (OPT)

Organism: Glycine max
Source: MapMan bin assignment (MapMan store resource 533)

Genes assigned to this bin (14):
- glyma.04g090600
- LOC100776230 (oligopeptide transporter 1)
- LOC100777917 (oligopeptide transporter 7)
- LOC100781469 (oligopeptide transporter 1)
- LOC100781635 (oligopeptide transporter 3)
- LOC100785973 (oligopeptide transporter 2)
- LOC100786741 (oligopeptide transporter 4)
- LOC100792167 (oligopeptide transporter 7)
- LOC100796613 (oligopeptide transporter 3)
- LOC100806644 (oligopeptide transporter 9)
- LOC100811348 (oligopeptide transporter 4)
- LOC100817739 (oligopeptide transporter 6)
- LOC100819886 (oligopeptide transporter 4)
- LOC100820498 (oligopeptide transporter 5)

Identifier: 24.2.10.2
Parent bin: Solute transport > carrier-mediated transport > OPT family
